# Riboflavin metabolism - Fictibacillus arsenicus
KEGG pathway far00740
Organism: Fictibacillus arsenicus (Prokaryotes > Bacteria > Bacilli > Fictibacillus)
Projected from a reference pathway through KEGG orthologs, so not all of it need apply to this organism.
Class: Metabolism > Metabolism of cofactors and vitamins

[Riboflavin biosynthesis, plants and bacteria, GTP => riboflavin/FMN/FAD (module M00125, complete in this genome)]
(1) GTP => 2,5-Diamino-6-(5-phospho-D-ribosylamino)pyrimidin-4(3H)-one. GTP + 4 H2O <=> Formate + 2,5-Diamino-6-(5-phospho-D-ribosylamino)pyrimidin-4(3H)-one + 2 Orthophosphate (R00425, EC 3.5.4.25). Catalysed by GTP cyclohydrolase II: ABE41_003310; 3,4-dihydroxy 2-butanone 4-phosphate synthase / GTP cyclohydrolase II: ABE41_003435.
(2) 2,5-Diamino-6-(5-phospho-D-ribosylamino)pyrimidin-4(3H)-one => 5-Amino-6-(5'-phosphoribosylamino)uracil. 2,5-Diamino-6-(5-phospho-D-ribosylamino)pyrimidin-4(3H)-one + H2O <=> 5-Amino-6-(5'-phosphoribosylamino)uracil + Ammonia (R03459, EC 3.5.4.26). Catalysed by diaminohydroxyphosphoribosylaminopyrimidine deaminase / 5-amino-6-(5-phosphoribosylamino)uracil reductase: ABE41_003305.
(3) 5-Amino-6-(5'-phosphoribosylamino)uracil => 5-Amino-6-(5'-phospho-D-ribitylamino)uracil. 5-Amino-6-(5'-phospho-D-ribitylamino)uracil + NADP+ <=> 5-Amino-6-(5'-phosphoribosylamino)uracil + NADPH + H+ (R03458, EC 1.1.1.193). Catalysed by diaminohydroxyphosphoribosylaminopyrimidine deaminase / 5-amino-6-(5-phosphoribosylamino)uracil reductase: ABE41_003305.
(4) 5-Amino-6-(5'-phospho-D-ribitylamino)uracil => 5-Amino-6-(1-D-ribitylamino)uracil. 5-Amino-6-(5'-phospho-D-ribitylamino)uracil + H2O <=> 5-Amino-6-(1-D-ribitylamino)uracil + Orthophosphate (R07280, EC 3.1.3.104). Catalysed by 5-amino-6-(5-phospho-D-ribitylamino)uracil phosphatase: ABE41_008405.
(5) New starting compound: D-Ribulose 5-phosphate => L-3,4-Dihydroxybutan-2-one 4-phosphate. D-Ribulose 5-phosphate <=> L-3,4-Dihydroxybutan-2-one 4-phosphate + Formate (R07281, EC 4.1.99.12). Catalysed by 3,4-dihydroxy 2-butanone 4-phosphate synthase / GTP cyclohydrolase II: ABE41_003435.
(6) 5-Amino-6-(1-D-ribitylamino)uracil + L-3,4-Dihydroxybutan-2-one 4-phosphate => 6,7-Dimethyl-8-(D-ribityl)lumazine. 5-Amino-6-(1-D-ribitylamino)uracil + L-3,4-Dihydroxybutan-2-one 4-phosphate <=> 6,7-Dimethyl-8-(D-ribityl)lumazine + 2 H2O + Orthophosphate (R04457, EC 2.5.1.78). Catalysed by 6,7-dimethyl-8-ribityllumazine synthase: ABE41_003440.
(7) 6,7-Dimethyl-8-(D-ribityl)lumazine => Riboflavin. 2 6,7-Dimethyl-8-(D-ribityl)lumazine <=> Riboflavin + 5-Amino-6-(1-D-ribitylamino)uracil (R00066, EC 2.5.1.9). Catalysed by riboflavin synthase: ABE41_003430.
(8) Riboflavin => FMN. ATP + Riboflavin <=> ADP + FMN (R00549, EC 2.7.1.26). Catalysed by riboflavin kinase / FMN adenylyltransferase: ABE41_002800, ABE41_009945.
(9) FMN => FAD. ATP + FMN <=> Diphosphate + FAD (R00161, EC 2.7.7.2). Catalysed by riboflavin kinase / FMN adenylyltransferase: ABE41_002800, ABE41_009945.

[Further reactions]
  Dimethylallyl phosphate + Reduced FMN => Prenylated FMNH2. Dimethylallyl phosphate + Reduced FMN <=> Prenylated FMNH2 + Orthophosphate (R11225, EC 2.5.1.129). Catalysed by flavin prenyltransferase: ABE41_011845.
  FMN => Reduced FMN. Reduced FMN + NADP+ <=> FMN + NADPH + H+ (R05706, EC 1.5.1.38). Catalysed by FMN reductase (NADPH): ABE41_015670.
  Dimethylallyl diphosphate => Dimethylallyl phosphate. Dimethylallyl diphosphate + H2O <=> Dimethylallyl phosphate + Orthophosphate (R12896, EC 3.6.1.-). Catalysed by ADP-ribose diphosphatase: ABE41_004700, ABE41_006310, ABE41_012230.
  Prenol => Dimethylallyl phosphate. Prenol + ATP <=> Dimethylallyl phosphate + ADP (R12897, EC 2.7.1.-). Catalysed by hydroxyethylthiazole kinase: ABE41_007605.

[Modules complete in this genome]
  Riboflavin biosynthesis, plants and bacteria, GTP => riboflavin/FMN/FAD (M00125)
